MapMan bin: Lipid metabolism > lipid droplet-associated activities > associated factor (LDAP)
Species: Panicum hallii
Database: MapMan bin assignment (PLAZA 5.0)
Identifier: 5.9.5
Parent bin: Lipid metabolism > lipid droplet-associated activities

Genes assigned to this bin (2):
- Pahal.3G120500
- Pahal.2G483200
